Phenylalanine metabolism - Rhodophyticola porphyridii
KEGG pathway rpoh00360
Organism: Rhodophyticola porphyridii (Prokaryotes > Bacteria > Alphaproteobacteria > Rhodophyticola)
Genes are placed on KEGG's reference pathway by orthology. The organism may not use every step.
Only part of this genome's gene assignments is listed here.
Class: Metabolism > Amino acid metabolism

[Reactions]
* Phenylacetic acid => Phenylacetyl-CoA. ATP + Phenylacetic acid + CoA <=> AMP + Diphosphate + Phenylacetyl-CoA (R02539, EC 6.2.1.30). Catalysed by phenylacetate-CoA ligase: paaK (ABWH90_16605).
* Phenylacetyl-CoA => 2-(1,2-Epoxy-1,2-dihydrophenyl)acetyl-CoA. Phenylacetyl-CoA + Oxygen + NADPH + H+ <=> 2-(1,2-Epoxy-1,2-dihydrophenyl)acetyl-CoA + H2O + NADP+ (R09838, EC 1.14.13.149). Catalysed by ring-1,2-phenylacetyl-CoA epoxidase subunit PaaA: paaA (ABWH90_16585); ring-1,2-phenylacetyl-CoA epoxidase subunit PaaB: paaB (ABWH90_16580); ring-1,2-phenylacetyl-CoA epoxidase subunit PaaC: paaC (ABWH90_16575); ring-1,2-phenylacetyl-CoA epoxidase subunit PaaD: paaD (ABWH90_16570).
* Phenylacetyl-CoA => Phenylacetic acid. Phenylacetyl-CoA + H2O <=> Phenylacetic acid + CoA (R09840, EC 3.1.2.-). Catalysed by acyl-CoA thioesterase: paaI (ABWH90_16600).
* L-Phenylalanine => 2-Phenylacetamide. L-Phenylalanine + Oxygen <=> 2-Phenylacetamide + CO2 (R00698, EC 1.11.1.21). Catalysed by catalase-peroxidase: katG (ABWH90_15795).
* Phenethylamine <=> Phenylacetaldehyde. Phenethylamine + Oxygen + H2O <=> Phenylacetaldehyde + Ammonia + Hydrogen peroxide (R02613, EC 1.4.3.4). Catalysed by monoamine oxidase: ABWH90_13870.
